Organism: Streptomyces cadmiisoli. Proteins placed by automatic annotation (unreviewed entries).

Member: anhydro-N-acetylmuramic acid kinase (EC 2.7.1.170). Genes: anmK (DN051_08815, A0A2Z4IX02)
  1,6-anhydro-N-acetyl-beta-muramate + ATP + H2O = N-acetyl-D-muramate 6-phosphate + ADP + H(+) [RHEA:24952]

Pathway: 1,6-anhydro-N-acetylmuramate degradation (amino-sugar metabolism) in Streptomyces cadmiisoli.
